# Protein export - Candidatus Kaiserbacteria bacterium NC_groundwater_79_Ag_B-0.1um_58_26
KEGG pathway kbn03060
Organism: Candidatus Kaiserbacteria bacterium NC_groundwater_79_Ag_B-0.1um_58_26 (Prokaryotes > Bacteria > Bacteria incertae sedis > Bacteria candidate phyla)
Genes are placed on KEGG's reference pathway by orthology. The organism may not use every step.
Class: Genetic Information Processing > Folding, sorting and degradation

The protein export is the active transport of proteins from the cytoplasm to the exterior of the cell, or to the periplasmic compartment in Gram-negative bacteria. The sec dependent pathway is the general protein export system that transports newly synthesized proteins into or across the cell membrane. The translocation channel is formed from a conserved trimeric membrane protein complex, called the Sec61/SecY complex. The twin-arginine translocation (Tat) pathway is another protein transport system that transports folded proteins in bacteria, archaea, and chloroplasts. Many Tat systems comprise three functionally different membrane proteins, TatA, TatB, and TatC, but TatA and TatE seem to have overlapping functions, with TatA having by far the more important role.

Genes:
secY (HYS26_01270): preprotein translocase subunit SecY [K03076]
secE (HYS26_00200): preprotein translocase subunit SecE [K03073]
secG (HYS26_02150): preprotein translocase subunit SecG [K03075]
HYS26_00495: membrane protein insertase YidC [K03217]
secA (HYS26_04565): preprotein translocase subunit SecA [K03070; EC 7.4.2.8]
lepB (HYS26_03960): signal peptidase I [K03100; EC 3.4.21.89]
lepB (HYS26_04530): signal peptidase I [K03100; EC 3.4.21.89]
